Organism: Ovis aries

Ligands in cell-cell communication lists:
1. AGRN: listed by ConnectomeDB2025; inferred from the human pair; PMID 18848351
2. APOE (Apolipoprotein E): listed by ConnectomeDB2025; inferred from the human pair; PMID 17889837
3. APP (Amyloid-beta precursor protein (Fragment)): listed by ConnectomeDB2025; inferred from the human pair; PMID 23986861
4. COLQ: listed by ConnectomeDB2025; inferred from the human pair; PMID 37356721
5. DKK1: listed by ConnectomeDB2025; inferred from the human pair; PMID 19936252
6. SOST: listed by ConnectomeDB2025; inferred from the human pair; PMID 19936252
7. SOSTDC1: listed by ConnectomeDB2025; inferred from the human pair; PMID 19116665

Receptor: LRP4